Fe-Mo cofactor biosynthesis in Prosthecochloris vibrioformis

Class: Cofactor biosynthesis. Proteins placed by automatic annotation (unreviewed entries).

Other members. Genes: nifE (FGF68_02605, A0A5C4S3P4), nifB (FGF68_02615, A0A5C4S4F9)
